Organism: Mus musculus
Source: Rat Genome Database disease ontology annotations
Evidence codes: ISO sequence orthology

Genes annotated directly (1):
- Atp6v0c (ATPase, H+ transporting, lysosomal V0 subunit C): ISO from OMIM; ISO from ClinVar PMID:25741868

Disease: early-onset epilepsy 3
An epilepsy characterized by infantile or childhood onset of various types of seizures with variable global developmental delay and intellectual disability that has material basis in heterozygous mutation in the ATP6V0C gene on chromosome 16p13.3.
Identifier: DOID:0070472
Synonyms: early-onset epilepsy 3 with or without developmental delay; EPEO3
Parent terms: is a autosomal dominant disease; is a early-onset epilepsy
